Regulon: 30147.t000085 targets
Species: Ricinus communis
Database: PlantRegMap
Method: promoter scan with the factor's binding motif, no further support

Genes with the motif in their promoter (1080):
28470.t000007, 29654.t000010, 29742.t000006, 29814.t000001, 46574.t000001, 28452.t000001, 30114.t000016, 29807.t000005, 29602.t000006, 30055.t000088, 29929.t000031, 35997.t000001, 29636.t000030, 29863.t000026, 30174.t000398, 29841.t000167, 29900.t000018, 28966.t000020, 28226.t000046, 30131.t000264, 30128.t000029, 29751.t000103, 29613.t000005, 30190.t000563, 28644.t000051,
30111.t000015, 29974.t000015, 30147.t000552, 29641.t000003, 29790.t000003, 30167.t000030, 29908.t000291, 29900.t000032, 29939.t000016, 29908.t000215, 30174.t000048, 27894.t000009, 27568.t000008, 29905.t000004, 29788.t000017, 29887.t000009, 29768.t000002, 29729.t000087, 29950.t000025, 28176.t000009, 30075.t000031, 29168.t000017, 30051.t000008, 29822.t000187, 30042.t000015,
29726.t000150, 30209.t000036, 28281.t000018, 30131.t000372, 29801.t000161, 30174.t000404, 30147.t000083, 28455.t000016, 29983.t000023, 59505.t000002, 27887.t000003, 29643.t000004, 29733.t000008, 30005.t000057, 29751.t000053, 30131.t000400, 28492.t000007, 30174.t000130, 30174.t000146, 30109.t000003, 29705.t000013, 29729.t000006, 28320.t000070, 29333.t000027, 30147.t000434,
30147.t000497, 29822.t000021, 29646.t000004, 29883.t000035, 28582.t000020, 29626.t000002, 29877.t000007, 29641.t000017, 27985.t000004, 29680.t000073, 59930.t000002, 29629.t000089, 30014.t000017, 30170.t000515, 29737.t000066, 30147.t000339, 29634.t000102, 28725.t000005, 30184.t000010, 29986.t000066, 56826.t000002, 29983.t000168, 29794.t000025, 29606.t000004, 30169.t000287,
28320.t000026, 29815.t000015, 29588.t000009, 29841.t000003, 30170.t000246, 30170.t000039, 30076.t000054, 30147.t000267, 30131.t000166, 30147.t000436, 28492.t000024, 29788.t000001, 29751.t000106, 29657.t000026, 28421.t000005, 29929.t000150, 30111.t000016, 29912.t000165, 29816.t000004, 30128.t000257, 30147.t000622, 29822.t000027, 29917.t000013, 30111.t000040, 30179.t000004,
29988.t000003, 30170.t000224, 29601.t000005, 29462.t000013, 29759.t000001, 30170.t000275, 30209.t000032, 28162.t000003, 30170.t000749, 29830.t000019, 29678.t000014, 30147.t000168, 29706.t000072, 29910.t000053, 27964.t000024, 28842.t000050, 30138.t000182, 28153.t000014, 29801.t000090, 30169.t000386, 29992.t000007, 30169.t000233, 30169.t000394, 30128.t000239, 30055.t000070,
30078.t000104, 29609.t000024, 29726.t000169, 29726.t000226, 28644.t000043, 29601.t000016, 30170.t000624, 29900.t000091, 29698.t000003, 30147.t000021, 30076.t000055, 29900.t000039, 29842.t000136, 29747.t000032, 29848.t000041, 30147.t000406, 27471.t000004, 29992.t000008, 29948.t000013, 30190.t000532, 29884.t000007, 29908.t000067, 28507.t000002, 30169.t000230, 29917.t000033,
29842.t000165, 27717.t000003, 29693.t000048, 29805.t000066, 30170.t000746, 28629.t000001, 29836.t000021, 29889.t000052, 29738.t000051, 29688.t000013, 29908.t000101, 29751.t000072, 30027.t000047, 29807.t000031, 30073.t000101, 30178.t000031, 29983.t000213, 29615.t000003, 29794.t000147, 29683.t000011, 29841.t000064, 57059.t000001, 30174.t000510, 28355.t000003, 30148.t000085,
30147.t000543, 29822.t000179, 30204.t000090, 30136.t000013, 30020.t000003, 29447.t000002, 29866.t000016, 30147.t000006, 29475.t000008, 27810.t000002, 29747.t000030, 30147.t000136, 29686.t000044, 29646.t000051, 29739.t000160, 30138.t000032, 29977.t000002, 30174.t000194, 30147.t000392, 30138.t000024, 29983.t000051, 28014.t000007, 30152.t000015, 28842.t000022, 29889.t000145,
29633.t000037, 30170.t000620, 29599.t000002, 30226.t000053, 30128.t000250, 29736.t000044, 30146.t000204, 29923.t000043, 29661.t000033, 29742.t000021, 29844.t000196, 29917.t000095, 29841.t000147, 29999.t000006, 29751.t000026, 30131.t000154, 29681.t000069, 29726.t000178, 29662.t000015, 29876.t000016, 29842.t000211, 29762.t000029, 29994.t000007, 29780.t000030, 30128.t000293,
29929.t000181, 30110.t000021, 30147.t000323, 28392.t000005, 28152.t000029, 30131.t000027, 30128.t000383, 30169.t000035, 30190.t000036, 28918.t000002, 34073.t000001, 30190.t000135, 28014.t000003, 29950.t000035, 29901.t000010, 29588.t000035, 30078.t000077, 29751.t000030, 29904.t000112, 28492.t000013, 30147.t000423, 29844.t000063, 30068.t000021, 29600.t000006, 29820.t000058,
28842.t000001, 29804.t000022, 30008.t000043, 28448.t000012, 29836.t000013, 27732.t000009, 30131.t000403, 28152.t000010, 29910.t000048, 30128.t000266, 29822.t000134, 30078.t000134, 29912.t000091, 29680.t000060, 29827.t000124, 29822.t000085, 29757.t000019, 29751.t000081, 29814.t000023, 29596.t000024, 30186.t000008, 27613.t000036, 30156.t000035, 29993.t000024, 30129.t000022,
29613.t000006, 29805.t000022, 30131.t000305, 29724.t000010, 28973.t000001, 28067.t000002, 28752.t000015, 29844.t000213, 29005.t000007, 29974.t000014, 28324.t000009, 29794.t000183, 28644.t000001, 27516.t000003, 29950.t000043, 30125.t000009, 29836.t000022, 30170.t000582, 29929.t000239, 57873.t000001, 29864.t000049, 29668.t000018, 29908.t000087, 29598.t000024, 29623.t000003,
50557.t000001, 30115.t000056, 39396.t000001, 29709.t000005, 30137.t000008, 28152.t000021, 30190.t000197, 28035.t000004, 29986.t000078, 29828.t000005, 29904.t000004, 29929.t000302, 29929.t000254, 29679.t000006, 29801.t000142, 29680.t000092, 30170.t000220, 28391.t000001, 30170.t000483, 29758.t000019, 29526.t000001, 30028.t000010, 30170.t000561, 30130.t000005, 28612.t000001,
30206.t000002, 30193.t000016, 30006.t000007, 29631.t000023, 30174.t000564, 29933.t000084, 29794.t000148, 30169.t000308, 29848.t000017, 27964.t000023, 29820.t000008, 27632.t000006, 30114.t000015, 29929.t000260, 30073.t000107, 29806.t000028, 29942.t000025, 29991.t000041, 29333.t000048, 29333.t000059, 30128.t000225, 29983.t000100, 27837.t000003, 30026.t000080, 29647.t000005,
29729.t000002, 29600.t000003, 29703.t000006, 29737.t000012, 27956.t000008, 29930.t000007, 30170.t000132, 29908.t000029, 28226.t000047, 28830.t000010, 30190.t000176, 29629.t000015, 29675.t000011, 29656.t000026, 30174.t000079, 28694.t000017, 30170.t000420, 30147.t000183, 28644.t000034, 30147.t000207, 31328.t000001, 29657.t000022, 39451.t000001, 29737.t000005, 29869.t000037,
30131.t000208, 29739.t000112, 30226.t000047, 29904.t000081, 28206.t000005, 30226.t000059, 29913.t000003, 29634.t000057, 27955.t000021, 27810.t000043, 29917.t000084, 30146.t000048, 29739.t000100, 29848.t000224, 29588.t000010, 29801.t000014, 30111.t000026, 30190.t000519, 29737.t000021, 30170.t000240, 29780.t000055, 30147.t000807, 30084.t000009, 29806.t000042, 29876.t000001,
29830.t000073, 29801.t000100, 30170.t000650, 29863.t000057, 30131.t000259, 29994.t000013, 29726.t000116, 29783.t000003, 30167.t000009, 29784.t000018, 30174.t000131, 29983.t000055, 29799.t000029, 29742.t000022, 28097.t000002, 29726.t000030, 30190.t000317, 29462.t000011, 29848.t000186, 29912.t000293, 30089.t000003, 29801.t000168, 30174.t000184, 29629.t000071, 29683.t000016,
29827.t000090, 29794.t000101, 29739.t000214, 28842.t000023, 29838.t000058, 27887.t000002, 30174.t000485, 29929.t000160, 30068.t000005, 30190.t000285, 27753.t000001, 29889.t000109, 30157.t000014, 29726.t000206, 30099.t000065, 30068.t000106, 30138.t000132, 29953.t000003, 29630.t000046, 30170.t000038, 30138.t000235, 29005.t000008, 28448.t000010, 29794.t000021, 29612.t000010,
29848.t000175, 29788.t000011, 30147.t000079, 30170.t000566, 30138.t000207, 30190.t000080, 30101.t000016, 28806.t000009, 29729.t000055, 27953.t000002, 30136.t000021, 29620.t000027, 29863.t000074, 29751.t000062, 29923.t000027, 30170.t000247, 29983.t000177, 30066.t000029, 29709.t000069, 29883.t000050, 30147.t000595, 29986.t000057, 29588.t000028, 30170.t000026, 29877.t000023,
29966.t000007, 29989.t000003, 30138.t000243, 30078.t000119, 29648.t000064, 29739.t000009, 30174.t000215, 29676.t000007, 29822.t000061, 29680.t000067, 30128.t000100, 30170.t000299, 30190.t000542, 29589.t000021, 36123.t000001, 30190.t000441, 30055.t000071, 30055.t000102, 30221.t000040, 30190.t000331, 29724.t000009, 29806.t000023, 29889.t000089, 30170.t000530, 29889.t000184,
30190.t000086, 29927.t000020, 30190.t000587, 29848.t000115, 29822.t000036, 28229.t000001, 30204.t000035, 30186.t000010, 29805.t000018, 30120.t000013, 29794.t000062, 29813.t000069, 29883.t000038, 28565.t000006, 29656.t000001, 27394.t000014, 29805.t000001, 30169.t000087, 27467.t000010, 30128.t000222, 30128.t000036, 29650.t000001, 30078.t000066, 30068.t000156, 29804.t000038,
30128.t000488, 29983.t000065, 28859.t000001, 29983.t000012, 27401.t000007, 29700.t000015, 30169.t000004, 29693.t000052, 30130.t000010, 29757.t000022, 29841.t000001, 29647.t000048, 30170.t000405, 30190.t000063, 29986.t000009, 30027.t000035, 29745.t000014, 29739.t000126, 28223.t000003, 29851.t000076, 29912.t000014, 29439.t000007, 29635.t000007, 29805.t000040, 29585.t000010,
29681.t000054, 30128.t000506, 29983.t000140, 30147.t000784, 29690.t000004, 30190.t000231, 29864.t000030, 29844.t000065, 29983.t000172, 30147.t000218, 29788.t000016, 29609.t000014, 29768.t000003, 32762.t000002, 30128.t000202, 29948.t000027, 30190.t000343, 27755.t000001, 29822.t000012, 30110.t000004, 30174.t000029, 29844.t000088, 30174.t000225, 30179.t000023, 30170.t000569,
28166.t000014, 30190.t000168, 30170.t000591, 29736.t000012, 29904.t000024, 29785.t000006, 31744.t000001, 30128.t000428, 29983.t000202, 30073.t000015, 29992.t000040, 29904.t000051, 30169.t000384, 28641.t000005, 54248.t000001, 29692.t000026, 30073.t000052, 29603.t000017, 29908.t000180, 29929.t000235, 28842.t000015, 29923.t000046, 29641.t000018, 29633.t000004, 31244.t000001,
30147.t000503, 28833.t000010, 30128.t000296, 29646.t000064, 29751.t000045, 30024.t000002, 29648.t000103, 28546.t000001, 29703.t000027, 29869.t000049, 29703.t000022, 29736.t000070, 28609.t000011, 29681.t000052, 30169.t000243, 30147.t000314, 29736.t000069, 30138.t000205, 28592.t000006, 29832.t000006, 28644.t000033, 30169.t000282, 29908.t000058, 29841.t000112, 27889.t000004,
28448.t000001, 30128.t000095, 29788.t000009, 29912.t000125, 30111.t000031, 27894.t000002, 28657.t000011, 29929.t000153, 29827.t000151, 30195.t000001, 27446.t000012, 30148.t000005, 29648.t000111, 29762.t000014, 28617.t000011, 54140.t000001, 29822.t000060, 29904.t000071, 30170.t000796, 28684.t000001, 27538.t000008, 29827.t000024, 30190.t000507, 29844.t000080, 29661.t000022,
30128.t000459, 29769.t000016, 28919.t000001, 27770.t000004, 29912.t000197, 30170.t000617, 30054.t000019, 30138.t000206, 29676.t000013, 29908.t000133, 28752.t000014, 29923.t000054, 29989.t000004, 29680.t000066, 30146.t000059, 30128.t000382, 30075.t000008, 30128.t000460, 30167.t000008, 29745.t000018, 29630.t000014, 30111.t000035, 29929.t000242, 30003.t000001, 29910.t000016,
30078.t000087, 29986.t000046, 30174.t000254, 31358.t000002, 29647.t000047, 30026.t000069, 29736.t000046, 29929.t000232, 29758.t000016, 29751.t000021, 29844.t000046, 29887.t000010, 28650.t000004, 29706.t000036, 29794.t000143, 29676.t000048, 29643.t000006, 29983.t000041, 29681.t000036, 29005.t000009, 30131.t000417, 29822.t000146, 29728.t000007, 29981.t000015, 28613.t000004,
30170.t000102, 28563.t000005, 29848.t000154, 30075.t000014, 45282.t000001, 29929.t000182, 30138.t000121, 29843.t000001, 29469.t000001, 30005.t000047, 29848.t000127, 29589.t000056, 29092.t000003, 28962.t000021, 29970.t000024, 28320.t000067, 30138.t000071, 30205.t000020, 56651.t000001, 30128.t000505, 27996.t000007, 35319.t000001, 30156.t000064, 30128.t000509, 29648.t000041,
30190.t000338, 30147.t000634, 29805.t000082, 30225.t000007, 29646.t000038, 28610.t000001, 29726.t000094, 29973.t000013, 28271.t000001, 29738.t000026, 29883.t000010, 29794.t000135, 30147.t000621, 30147.t000193, 42824.t000001, 30147.t000293, 29736.t000074, 29676.t000030, 28515.t000011, 29738.t000011, 29844.t000200, 30147.t000522, 30169.t000249, 30131.t000182, 27955.t000011,
28226.t000005, 29986.t000091, 30138.t000227, 30131.t000367, 30068.t000039, 29678.t000021, 30170.t000560, 30128.t000295, 30122.t000016, 29737.t000015, 29822.t000156, 30027.t000044, 30128.t000183, 30190.t000496, 29462.t000007, 29801.t000175, 30065.t000005, 29841.t000065, 30174.t000381, 29966.t000008, 29848.t000163, 29851.t000157, 29854.t000005, 29991.t000029, 29647.t000114,
29983.t000136, 29739.t000001, 29791.t000026, 29889.t000086, 29648.t000106, 28320.t000066, 28402.t000002, 29717.t000003, 29848.t000148, 28991.t000001, 29815.t000019, 30190.t000151, 30147.t000513, 30190.t000195, 29647.t000044, 34453.t000002, 29676.t000070, 30204.t000085, 29648.t000044, 30204.t000069, 28592.t000008, 29726.t000215, 30170.t000762, 30148.t000080, 29869.t000036,
30131.t000200, 29889.t000176, 29908.t000123, 30008.t000036, 29848.t000177, 29852.t000037, 29851.t000006, 29917.t000068, 30193.t000014, 29881.t000004, 30146.t000181, 29776.t000008, 30147.t000803, 30026.t000059, 30131.t000308, 29813.t000100, 29986.t000023, 27964.t000012, 30147.t000052, 28705.t000002, 29646.t000035, 29904.t000117, 30131.t000095, 29660.t000036, 28629.t000028,
30122.t000015, 29726.t000032, 30169.t000210, 29842.t000043, 29269.t000002, 28885.t000002, 28350.t000005, 30076.t000225, 29693.t000050, 29747.t000057, 50675.t000002, 29762.t000030, 30204.t000065, 29835.t000013, 29801.t000015, 30174.t000022, 29070.t000006, 29840.t000027, 30063.t000012, 30169.t000078, 30193.t000009, 29851.t000058, 29844.t000206, 47194.t000003, 30089.t000009,
29813.t000012, 28455.t000003, 30131.t000370, 29758.t000028, 29981.t000009, 27847.t000002, 30204.t000082, 30431.t000001, 29686.t000035, 30147.t000407, 29717.t000006, 29927.t000025, 28828.t000001, 29842.t000018, 29677.t000006, 29844.t000121, 30115.t000077, 29973.t000018, 29634.t000039, 30128.t000409, 29709.t000025, 29776.t000017, 29929.t000202, 29681.t000030, 29842.t000168,
30131.t000120, 30129.t000007, 28708.t000001, 29923.t000022, 29506.t000009, 29090.t000002, 30174.t000496, 29661.t000018, 30045.t000019, 29785.t000013, 28842.t000019, 30128.t000052, 29889.t000029, 29912.t000094, 28617.t000005, 30074.t000035, 30190.t000073, 28822.t000001, 30131.t000105, 30190.t000061, 30190.t000471, 30075.t000054, 29726.t000005, 30138.t000043, 29904.t000082,
30147.t000797, 29806.t000033, 28543.t000001, 29739.t000057, 28327.t000017, 30131.t000227, 29608.t000005, 29854.t000037, 29908.t000122, 29830.t000007, 29681.t000059, 29885.t000007, 48565.t000001, 29790.t000024, 29636.t000031, 29692.t000025, 29609.t000033, 42241.t000001, 29732.t000019, 30131.t000010, 29630.t000021, 29847.t000013, 30032.t000007, 30111.t000025, 30027.t000020,
30225.t000057, 29801.t000164, 30147.t000046, 30131.t000071, 30190.t000084, 29836.t000019, 29988.t000005, 29792.t000018, 29908.t000220, 29736.t000115, 30147.t000506, 30865.t000002, 30204.t000008, 29933.t000080, 30147.t000381, 29734.t000006, 29917.t000025, 30072.t000015, 30190.t000139, 29844.t000043, 30003.t000004, 30148.t000022, 30162.t000023, 29638.t000018, 30174.t000411,
30170.t000075, 30068.t000092, 30128.t000089, 28506.t000002, 29641.t000002, 30174.t000125, 29848.t000085, 30174.t000220, 29680.t000001, 29680.t000029, 30147.t000730, 30162.t000022, 27889.t000005, 28134.t000009, 29785.t000007, 29586.t000002, 29693.t000054, 29740.t000001, 30068.t000074, 28623.t000010, 29736.t000024, 29569.t000006, 29848.t000048, 30078.t000018, 29848.t000093,
29991.t000003, 30198.t000028, 30174.t000197, 29830.t000066, 30170.t000688, 30042.t000021, 30076.t000051, 30026.t000048, 29912.t000200, 38153.t000001, 30131.t000337, 29889.t000028, 29908.t000108, 30170.t000778, 29680.t000007, 29801.t000132, 29630.t000012, 30204.t000015, 29747.t000041, 30174.t000500, 29657.t000024, 29822.t000157, 29682.t000031, 30131.t000408, 28752.t000013,
28124.t000001, 29757.t000014, 29662.t000004, 29854.t000017, 30174.t000067, 30128.t000263, 30186.t000026, 30115.t000048, 29929.t000146, 30204.t000039, 29709.t000064, 30190.t000127, 29739.t000091, 29814.t000036, 29333.t000011, 29844.t000057, 29848.t000111, 28308.t000001, 29739.t000129, 29681.t000041, 29661.t000009, 28838.t000009, 28923.t000001, 30169.t000293, 30148.t000090,
29724.t000036, 30073.t000002, 30147.t000030, 27965.t000001, 30138.t000042, 27985.t000023, 29983.t000060, 29666.t000010, 29830.t000044, 29580.t000005, 29610.t000025, 29491.t000005, 29801.t000152, 29648.t000058, 29813.t000062, 29851.t000148, 28349.t000001, 29742.t000034, 30076.t000250, 29794.t000015, 29905.t000010, 29738.t000033, 57969.t000001, 30147.t000245, 30128.t000043,
29912.t000090, 29841.t000121, 29975.t000004, 30064.t000024, 29848.t000172
